Organism: Salinibacterium xinjiangense. Proteins placed by automatic annotation (unreviewed entries).

Sub-pathway: L-homocysteine from S-adenosyl-L-homocysteine
Step 1 of 1: adenosylhomocysteinase (EC 3.13.2.1). Genes: ahcY (SAMN06296378_0124, A0A2C8Y7D9)
  S-adenosyl-L-homocysteine + H2O = L-homocysteine + adenosine [RHEA:21708]

Pathway: L-homocysteine biosynthesis (amino-acid biosynthesis) in Salinibacterium xinjiangense.
